MORN5
Organism: Homo sapiens
Evidence: text mining, prediction, high-throughput screens or automatic expansion of pathway diagrams; not curated as such by hand
Identifier: Q5VZ52
Protein name: MORN repeat-containing protein 5

Text-mined or predicted regulation:
Transcription factors without a cited paper, each regulates transcription of MORN5: CEBPA, CTCF, ESR1, FOS, FOXA1, HNF4A, SOX2, TFAP2C [PAZAR, DoRothEA confidence D]; NRF1 [ENCODE-proximal]